Heme O biosynthesis in Stenotrophomonas panacihumi

Class: Porphyrin-containing compound metabolism. Proteins placed by automatic annotation (unreviewed entries).

Sub-pathway: heme O from protoheme
Step 1 of 1: heme o synthase (EC 2.5.1.141). Genes: cyoE (ARC20_11560, A0A0R0AI38)
  heme b + (2E,6E)-farnesyl diphosphate + H2O = Fe(II)-heme o + diphosphate [RHEA:28070]
